MapMan bin: Photosynthesis > photophosphorylation > photosystem II > assembly > assembly factor (LPA2)
Species: Lactuca sativa
Database: MapMan bin assignment (PLAZA 5.0)
Identifier: 1.1.1.3.2
Parent bin: Photosynthesis > photophosphorylation > photosystem II > assembly

Genes assigned to this bin (1):
- Lsat_1_v5_gn_8_9340
